D-Amino acid metabolism - Erythranthe guttata (spotted monkey flower)
KEGG pathway egt00470
Organism: Erythranthe guttata (spotted monkey flower) (Eukaryotes > Plants > Eudicots > Lopseed family)
Derived from the reference map by orthology, which does not show that the pathway is active here.
Class: Metabolism > Metabolism of other amino acids

[Reactions]
* L-Serine <=> D-Serine (R00589, EC 5.1.1.18). Catalysed by serine racemase: 105966300, SR (105960794).
* D-Cysteine => Pyruvate. D-Cysteine + H2O <=> Hydrogen sulfide + Ammonia + Pyruvate (R01874, EC 4.4.1.15). Catalysed by D-cysteine desulfhydrase: 105965562, D-CDES (105975084).
* LL-2,6-Diaminoheptanedioate <=> meso-2,6-Diaminoheptanedioate (R02735, EC 5.1.1.7). Catalysed by diaminopimelate epimerase: 105968069, 105952919.
* meso-2,6-Diaminoheptanedioate => L-Lysine. meso-2,6-Diaminoheptanedioate <=> L-Lysine + CO2 (R00451, EC 4.1.1.20). Catalysed by diaminopimelate decarboxylase: 105952049.
